Transport, Outer Membrane Porin in Aeromonas schubertii WL1483 (part 1 of 2)
Subsystem of EMBL GEMs Aeromonas schubertii WL1483, a genome-scale metabolic model of Aeromonas schubertii WL1483. It holds 206 reactions and 9 genes.
The model file names no subsystems; reactions are grouped by the subsystem or pathway that their identifiers have in BiGG, VMH, KEGG or MetaCyc, so a group may be only a fragment of its pathway.

1. (S)-Propane-1,2-diol transport via diffusion (extracellular to periplasm)
   (S)-Propane-1,2-diol [extracellular space] <=> (S)-Propane-1,2-diol [periplasm]
   Genes: WP_050666295.1 or WP_060583440.1

2. 23cAMP transport via diffusion (extracellular to periplasm)
   2',3'-Cyclic AMP [extracellular space] <=> 2',3'-Cyclic AMP [periplasm]
   Genes: WP_050666295.1 or WP_060583440.1

3. 23cCMP transport via diffusion (extracellular to periplasm)
   2',3'-Cyclic CMP [extracellular space] <=> 2',3'-Cyclic CMP [periplasm]
   Genes: WP_050666295.1 or WP_060583440.1

4. 23cGMP transport via diffusion (extracellular to periplasm)
   2',3'-Cyclic GMP [extracellular space] <=> 2',3'-Cyclic GMP [periplasm]
   Genes: WP_050666295.1 or WP_060583440.1

5. 23cUMP transport via diffusion (extracellular to periplasm)
   2',3'-Cyclic UMP [extracellular space] <=> 2',3'-Cyclic UMP [periplasm]
   Genes: WP_050666295.1 or WP_060583440.1

6. 2,3-diaminopropionate transport via diffusion
   2,3-diaminopropionate [extracellular space] <=> 2,3-diaminopropionate [periplasm]
   Genes: WP_050666295.1 or WP_060583440.1

7. Dihydroxyphenylacetaldehyde transport via diffusion (extracellular to periplasm)
   3,4-Dihydroxyphenylacetaldehyde [extracellular space] <=> 3,4-Dihydroxyphenylacetaldehyde [periplasm]
   Genes: WP_050666295.1 or WP_060583440.1

8. 3AMP transport via diffusion (extracellular to periplasm)
   3'-AMP [extracellular space] <=> 3'-AMP [periplasm]
   Genes: WP_050666295.1 or WP_060583440.1

9. 3CMP transport via diffusion (extracellular to periplasm)
   3'-cmp [extracellular space] <=> 3'-cmp [periplasm]
   Genes: WP_050666295.1 or WP_060583440.1

10. 3GMP transport via diffusion (extracellular to periplasm)
   3'-GMP [extracellular space] <=> 3'-GMP [periplasm]
   Genes: WP_050666295.1 or WP_060583440.1

11. 3-hydroxypropionate transport via diffusion (extracellular to periplasm)
   3-Hydroxypropanoate [extracellular space] <=> 3-Hydroxypropanoate [periplasm]
   Genes: WP_050666295.1 or WP_060583440.1

12. LalaDgluMdap (tripeptide) transport via diffusion (extracellular to periplasm)
   L-alanine-D-glutamate-meso-2,6-diaminoheptanedioate [extracellular space] <=> L-alanine-D-glutamate-meso-2,6-diaminoheptanedioate [periplasm]
   Genes: WP_050666295.1 or WP_060583440.1

13. 3UMP transport via diffusion (extracellular to periplasm)
   3'-UMP [extracellular space] <=> 3'-UMP [periplasm]
   Genes: WP_050666295.1 or WP_060583440.1

14. 4-hydroxyphenylacetaldehyde transport via diffusion (extracellular to periplasm)
   4-Hydroxyphenylacetaldehyde [extracellular space] <=> 4-Hydroxyphenylacetaldehyde [periplasm]
   Genes: WP_050666295.1 or WP_060583440.1

15. LalaDgluMdapDala (pentapeptide) transport via diffusion (extracellular to periplasm)
   L-alanine-D-glutamate-meso-2,6-diaminoheptanedioate-D-alanine [extracellular space] <=> L-alanine-D-glutamate-meso-2,6-diaminoheptanedioate-D-alanine [periplasm]
   Genes: WP_050666295.1 or WP_060583440.1

16. 4-aminobutyrate transport via diffusion (extracellular to periplasm)
   4-Aminobutanoate [extracellular space] <=> 4-Aminobutanoate [periplasm]
   Genes: WP_050666295.1 or WP_060583440.1

17. Acetaldehyde transport via diffusion (extracellular to periplasm)
   Acetaldehyde [extracellular space] <=> Acetaldehyde [periplasm]
   Genes: WP_050666295.1 or WP_060583440.1

18. N-acetyl-D-galactosamine 1-phosphate transport via diffusion (extracellular to periplasm)
   N-Acetyl-D-galactosamine 1-phosphate [extracellular space] <=> N-Acetyl-D-galactosamine 1-phosphate [periplasm]
   Genes: WP_050666295.1 or WP_060583440.1

19. N-acetyl-D-glucosamine 1-phosphate transport via diffusion (extracellular to periplasm)
   N-Acetyl-D-glucosamine 1-phosphate [extracellular space] <=> N-Acetyl-D-glucosamine 1-phosphate [periplasm]
   Genes: WP_050666295.1 or WP_060583440.1

20. N-Acetyl-D-glucosamine transport via diffusion (extracellular to periplasm)
   N-Acetyl-D-glucosamine [extracellular space] <=> N-Acetyl-D-glucosamine [periplasm]
   Genes: WP_050666295.1 or WP_060583440.1

21. O-Acetyl-L-serine transport via diffusion (extracellular to periplasm)
   O-Acetyl-L-serine [extracellular space] <=> O-Acetyl-L-serine [periplasm]
   Genes: WP_050666295.1 or WP_060583440.1

22. Acetate transport via diffusion (extracellular to periplasm)
   Acetate [extracellular space] <=> Acetate [periplasm]
   Genes: WP_050665588.1 or WP_050666295.1 or WP_050666833.1 or WP_060583440.1

23. Adenine transport via diffusion (extracellular to periplasm)
   Adenine [extracellular space] <=> Adenine [periplasm]
   Genes: WP_050666295.1 or WP_060583440.1

24. Agmatine transport via diffusion (extracellular to periplasm)
   Agmatine [extracellular space] <=> Agmatine [periplasm]
   Genes: WP_050666295.1 or WP_060583440.1

25. D-alanyl-D-alanine (DalaDala) transport via diffusion (extracellular to periplasm)
   D-Alanyl-D-alanine [extracellular space] <=> D-Alanyl-D-alanine [periplasm]
   Genes: WP_050666295.1 or WP_060583440.1

26. L-alanine transport via diffusion (extracellular to periplasm)
   L-Alanine [extracellular space] <=> L-Alanine [periplasm]
   Genes: WP_050666295.1 or WP_060583440.1

27. Allantoin transport via diffusion (extracellular to periplasm)
   Allantoin [extracellular space] <=> Allantoin [periplasm]
   Genes: WP_050666295.1 or WP_060583440.1

28. AMP transport via diffusion (extracellular to periplasm)
   AMP [extracellular space] <=> AMP [periplasm]
   Genes: WP_050666295.1 or WP_060583440.1

29. GlcNAc-anhMurNAc transport via diffusion (extracellular to periplasm)
   N-Acetyl-D-glucosamine(anhydrous)N-Acetylmuramic acid [extracellular space] <=> N-Acetyl-D-glucosamine(anhydrous)N-Acetylmuramic acid [periplasm]
   Genes: WP_050666295.1 or WP_060583440.1

30. L-arabinose transport via diffusion (extracellular to periplasm)
   L-Arabinose [extracellular space] <=> L-Arabinose [periplasm]
   Genes: WP_050666295.1 or WP_060583440.1

31. Arbutin transport via diffusion (extracellular to periplasm)
   Arbutin [extracellular space] => Arbutin [periplasm]
   Genes: WP_050666295.1 or WP_060583440.1

32. L-arginine transport via diffusion (extracellular to periplasm)
   L-Arginine [extracellular space] <=> L-Arginine [periplasm]
   Genes: WP_050666295.1 or WP_060583440.1

33. L-asparagine transport via diffusion (extracellular to periplasm)
   L-Asparagine [extracellular space] <=> L-Asparagine [periplasm]
   Genes: WP_050666295.1 or WP_060583440.1

34. Arsenite transport via diffusion (extracellular to periplasm)
   Arsenite [extracellular space] <=> Arsenite [periplasm]
   Genes: WP_050666295.1 or WP_060583440.1

35. L-aspartate transport via diffusion (extracellular to periplasm)
   L-Aspartate [extracellular space] <=> L-Aspartate [periplasm]
   Genes: WP_050666295.1 or WP_060583440.1

36. Butyrate transport via diffusion (extracellular to periplasm)
   Butyrate (n-C4:0) [extracellular space] <=> Butyrate (n-C4:0) [periplasm]
   Genes: WP_050665588.1 or WP_050666295.1 or WP_050666833.1 or WP_060583440.1

37. Calcium (Ca+2) transport via diffusion (extracellular to periplasm), EC 3.6.3.8
   Calcium [extracellular space] <=> Calcium [periplasm]
   Genes: WP_050665588.1 or WP_050666295.1 or WP_050666833.1 or WP_060583440.1

38. Cadmium (Cd+2) transport via diffusion (extracellular to periplasm)
   Cadmium [extracellular space] <=> Cadmium [periplasm]
   Genes: WP_050665588.1 or WP_050666295.1 or WP_050666833.1 or WP_060583440.1

39. L-Cysteinylglycine transport via diffusion (extracellular to periplasm)
   Cys-Gly [extracellular space] <=> Cys-Gly [periplasm]
   Genes: WP_050666295.1 or WP_060583440.1

40. Choline transport via diffusion (extracellular to periplasm)
   Choline [extracellular space] <=> Choline [periplasm]
   Genes: WP_050666295.1 or WP_060583440.1

41. Chitobiose transport via diffusion (extracellular to periplasm)
   N,N'-diacetylchitobiose [extracellular space] <=> N,N'-diacetylchitobiose [periplasm]
   Genes: WP_050666295.1 or WP_060583440.1

42. Cellobiose transport transport via diffusion extracellular to periplasm
   Cellobiose [extracellular space] <=> Cellobiose [periplasm]
   Genes: WP_050665187.1 or WP_050666295.1 or WP_060583440.1 or WP_060587594.1

43. Cellobiose transport via permease
   Cellobiose [periplasm] => Cellobiose [cytosol]

44. Chloride (Cl-1) transport via diffusion (extracellular to periplasm)
   Chloride [extracellular space] <=> Chloride [periplasm]
   Genes: WP_050665588.1 or WP_050666295.1 or WP_050666833.1 or WP_060583440.1

45. CMP transport via diffusion (extracellular to periplasm)
   CMP [extracellular space] <=> CMP [periplasm]
   Genes: WP_050666295.1 or WP_060583440.1

46. Chloramphenicol transport via diffusion (extracellular to periplasm)
   Chloramphenicol [extracellular space] <=> Chloramphenicol [periplasm]
   Genes: WP_050666295.1 or WP_060583440.1

47. CO2 transport via diffusion (extracellular to periplasm)
   CO2 [extracellular space] <=> CO2 [periplasm]
   Genes: WP_050665588.1 or WP_050666295.1 or WP_050666833.1 or WP_060583440.1

48. Cobalt (Co+2) transport via diffusion (extracellular to periplasm)
   Co2+ [extracellular space] <=> Co2+ [periplasm]
   Genes: WP_050665588.1 or WP_050666295.1 or WP_050666833.1 or WP_060583440.1

49. L-carnitine transport via diffusion (extracellular to periplasm)
   L-Carnitine [extracellular space] <=> L-Carnitine [periplasm]
   Genes: WP_050666295.1 or WP_060583440.1

50. Cytosine transport via diffusion (extracellular to periplasm)
   Cytosine [extracellular space] <=> Cytosine [periplasm]
   Genes: WP_050666295.1 or WP_060583440.1

51. Copper (Cu+2) transport via diffusion (extracellular to periplasm)
   Cu2+ [extracellular space] <=> Cu2+ [periplasm]
   Genes: WP_050665588.1 or WP_050666295.1 or WP_050666833.1 or WP_060583440.1

52. Cyanide transport via diffusion (extracellular to periplasm)
   Hydrogen cyanide [extracellular space] <=> Hydrogen cyanide [periplasm]
   Genes: WP_050666295.1 or WP_060583440.1

53. D-cysteine transport via diffusion (extracellular to periplasm)
   D-Cysteine [extracellular space] <=> D-Cysteine [periplasm]
   Genes: WP_050666295.1 or WP_060583440.1

54. L-cysteine transport via diffusion (extracellular to periplasm)
   L-Cysteine [extracellular space] <=> L-Cysteine [periplasm]
   Genes: WP_050666295.1 or WP_060583440.1

55. Cytidine transport via diffusion (extracellular to periplasm)
   Cytidine [extracellular space] <=> Cytidine [periplasm]
   Genes: WP_050666295.1 or WP_060583440.1

56. D-Alanine transport via diffusion (extracellular to periplasm)
   D-Alanine [extracellular space] <=> D-Alanine [periplasm]
   Genes: WP_050666295.1 or WP_060583440.1

57. DAMP transport via diffusion (extracellular to periplasm)
   DAMP [extracellular space] <=> DAMP [periplasm]
   Genes: WP_050666295.1 or WP_060583440.1

58. 1,5-Diaminopentane transport via diffusion (extracellular to periplasm)
   1,5-Diaminopentane [extracellular space] <=> 1,5-Diaminopentane [periplasm]
   Genes: WP_050666295.1 or WP_060583440.1

59. D-arabinose transport via diffusion (extracellular to periplasm)
   D Arabinose [extracellular space] <=> D Arabinose [periplasm]
   Genes: WP_050665187.1 or WP_050666295.1 or WP_060583440.1 or WP_060587594.1

60. Decanoate transport via diffusion (extracellular to periplasm)
   Decanoate (n-C10:0) [extracellular space] <=> Decanoate (n-C10:0) [periplasm]
   Genes: WP_050666295.1 or WP_060583440.1

61. DCMP transport via diffusion (extracellular to periplasm)
   DCMP [extracellular space] <=> DCMP [periplasm]
   Genes: WP_050666295.1 or WP_060583440.1

62. DGMP transport via diffusion (extracellular to periplasm)
   DGMP [extracellular space] <=> DGMP [periplasm]
   Genes: WP_050666295.1 or WP_060583440.1

63. Deoxyguanosine transport via diffusion (extracellular to periplasm)
   Deoxyguanosine [extracellular space] <=> Deoxyguanosine [periplasm]
   Genes: WP_050666295.1 or WP_060583440.1

64. DIMP transport via diffusion (extracellular to periplasm)
   DIMP [extracellular space] <=> DIMP [periplasm]
   Genes: WP_050666295.1 or WP_060583440.1

65. Deoxyinosine transport via diffusion (extracellular to periplasm)
   Deoxyinosine [extracellular space] <=> Deoxyinosine [periplasm]
   Genes: WP_050666295.1 or WP_060583440.1

66. D-lactate transport via diffusion (extracellular to periplasm)
   D-Lactate [extracellular space] <=> D-Lactate [periplasm]
   Genes: WP_050666295.1 or WP_060583440.1

67. Dimethyl sulfoxide transport via diffusion (extracellular to periplasm)
   Dimethyl sulfoxide [extracellular space] <=> Dimethyl sulfoxide [periplasm]
   Genes: WP_050666295.1 or WP_060583440.1

68. Dimethyl sulfide transport via diffusion (extracellular to periplasm)
   Dimethyl sulfide [extracellular space] <=> Dimethyl sulfide [periplasm]
   Genes: WP_050666295.1 or WP_060583440.1

69. Dopamine transport via diffusion (extracellular to periplasm)
   Dopamine [extracellular space] <=> Dopamine [periplasm]
   Genes: WP_050666295.1 or WP_060583440.1

70. Doxorubicin transport via diffusion (extracellular to periplasm)
   Doxorubicin [extracellular space] <=> Doxorubicin [periplasm]
   Genes: WP_050666295.1 or WP_060583440.1

71. DTMP transport via diffusion (extracellular to periplasm)
   DTMP [extracellular space] <=> DTMP [periplasm]
   Genes: WP_050666295.1 or WP_060583440.1

72. DUMP transport via diffusion (extracellular to periplasm)
   DUMP [extracellular space] <=> DUMP [periplasm]
   Genes: WP_050666295.1 or WP_060583440.1

73. Ethanolamine transport via diffusion (extracellular)
   Ethanolamine [extracellular space] <=> Ethanolamine [periplasm]
   Genes: WP_050666295.1 or WP_060583440.1

74. Ethanol transport via diffusion (extracellular to periplasm)
   Ethanol [extracellular space] <=> Ethanol [periplasm]
   Genes: WP_050665588.1 or WP_050666295.1 or WP_050666833.1 or WP_060583440.1

75. Fructose 6-phosphate transport via diffusion (extracellular to periplasm)
   D-Fructose 6-phosphate [extracellular space] <=> D-Fructose 6-phosphate [periplasm]
   Genes: WP_050666295.1 or WP_060583440.1

76. Formaldehyde transport via diffusion (extracellular to periplasm)
   Formaldehyde [extracellular space] <=> Formaldehyde [periplasm]
   Genes: WP_050666295.1 or WP_060583440.1

77. Iron (II) transport via diffusion (extracellular to periplasm)
   Fe2+ [extracellular space] <=> Fe2+ [periplasm]
   Genes: WP_050665588.1 or WP_050666295.1 or WP_050666833.1 or WP_060583440.1

78. Iron (III) transport via diffusion (extracellular to periplasm)
   Fe3+ [extracellular space] <=> Fe3+ [periplasm]
   Genes: WP_050665588.1 or WP_050666295.1 or WP_050666833.1 or WP_060583440.1

79. Formate transport via diffusion (extracellular to periplasm)
   Formate [extracellular space] <=> Formate [periplasm]
   Genes: WP_050665588.1 or WP_050666295.1 or WP_050666833.1 or WP_060583440.1

80. D-fructose transport via diffusion (extracellular to periplasm)
   D-Fructose [extracellular space] <=> D-Fructose [periplasm]
   Genes: WP_050666295.1 or WP_060583440.1

81. Fumarate transport via diffusion (extracellular to periplasm)
   Fumarate [extracellular space] <=> Fumarate [periplasm]
   Genes: WP_050666295.1 or WP_060583440.1

82. Fusidic acid transport via diffusion (extracellular to periplasm)
   Fusidic acid [extracellular space] <=> Fusidic acid [periplasm]
   Genes: WP_050666295.1 or WP_060583440.1

83. D-glucose 1-phosphate transport via diffusion
   D-Glucose 1-phosphate [extracellular space] <=> D-Glucose 1-phosphate [periplasm]
   Genes: WP_050666295.1 or WP_060583440.1

84. Glycero-3-phosphocholine transport via diffusion (extracellular to periplasm)
   Sn-Glycero-3-phosphocholine [extracellular space] <=> Sn-Glycero-3-phosphocholine [periplasm]
   Genes: WP_050666295.1 or WP_060583440.1

85. Glycero-3-phosphoethanolamine transport via diffusion (extracellular to periplasm)
   Sn-Glycero-3-phosphoethanolamine [extracellular space] <=> Sn-Glycero-3-phosphoethanolamine [periplasm]
   Genes: WP_050666295.1 or WP_060583440.1

86. Glycerophoglycerol transport via diffusion (extracellular to periplasm)
   Glycerophosphoglycerol [extracellular space] <=> Glycerophosphoglycerol [periplasm]
   Genes: WP_050666295.1 or WP_060583440.1

87. Glycero-3-phospho-1-inositol transport via diffusion (extracellular to periplasm)
   Sn-Glycero-3-phospho-1-inositol [extracellular space] <=> Sn-Glycero-3-phospho-1-inositol [periplasm]
   Genes: WP_050666295.1 or WP_060583440.1

88. Glycerophosphserine transport via diffusion (extracellular to periplasm)
   Glycerophosphoserine [extracellular space] <=> Glycerophosphoserine [periplasm]
   Genes: WP_050666295.1 or WP_060583440.1

89. Glucose 6-phosphate transport via diffusion (extracellular to periplasm)
   D-Glucose 6-phosphate [extracellular space] <=> D-Glucose 6-phosphate [periplasm]
   Genes: WP_050666295.1 or WP_060583440.1

90. D-galactose 1-phosphate transport via diffusion (extracellular to periplasm)
   Alpha-D-Galactose 1-phosphate [extracellular space] <=> Alpha-D-Galactose 1-phosphate [periplasm]
   Genes: WP_050666295.1 or WP_060583440.1

91. Beta D-galactose transport via diffusion (extracellular to periplasm)
   Beta D-Galactose [extracellular space] <=> Beta D-Galactose [periplasm]
   Genes: WP_050666295.1 or WP_060583440.1

92. D-galactose transport via diffusion (extracellular to periplasm)
   D-Galactose [extracellular space] <=> D-Galactose [periplasm]
   Genes: WP_050666295.1 or WP_060583440.1

93. Galactitol transport via diffusion (extracellular to periplasm)
   Galactitol [extracellular space] <=> Galactitol [periplasm]
   Genes: WP_050666295.1 or WP_060583440.1

94. D-glucosamine 6-phosphate transport via diffusion (extracellular to periplasm)
   D-Glucosamine 6-phosphate [extracellular space] <=> D-Glucosamine 6-phosphate [periplasm]
   Genes: WP_050666295.1 or WP_060583440.1

95. GDP transport via diffusion (extracellular to periplasm)
   GDP [extracellular space] <=> GDP [periplasm]
   Genes: WP_050666295.1 or WP_060583440.1

96. D-gluconate transport via diffusion (extracellular to periplasm)
   D-Gluconate [extracellular space] <=> D-Gluconate [periplasm]
   Genes: WP_050666295.1 or WP_060583440.1

97. Glucose transport via diffusion (extracellular to periplasm)
   D-Glucose [extracellular space] <=> D-Glucose [periplasm]
   Genes: WP_050666295.1 or WP_060583440.1 or WP_060586948.1

98. D-glucuronate 1-phosphate transport via diffusion (extracellular to periplasm)
   D-Glucuronate 1-phosphate [extracellular space] <=> D-Glucuronate 1-phosphate [periplasm]
   Genes: WP_050666295.1 or WP_060583440.1

99. D-glucuronat transport via diffusion (extracellular to periplasm)
   D-Glucuronate [extracellular space] <=> D-Glucuronate [periplasm]
   Genes: WP_050665588.1 or WP_050666295.1 or WP_050666833.1 or WP_060583440.1

100. L-glutamine transport via diffusion (extracellular to periplasm)
   L-Glutamine [extracellular space] <=> L-Glutamine [periplasm]
   Genes: WP_050666295.1 or WP_060583440.1

101. L-glutamate transport via diffusion (extracellular to periplasm)
   L-Glutamate [extracellular space] <=> L-Glutamate [periplasm]
   Genes: WP_050666295.1 or WP_060583440.1

102. Glyceraldehyde transport via diffusion (extracellular to periplasm)
   D-Glyceraldehyde [extracellular space] <=> D-Glyceraldehyde [periplasm]
   Genes: WP_050666295.1 or WP_060583440.1

103. Glycine betaine transport via diffusion (extracellular to periplasm)
   Glycine betaine [extracellular space] <=> Glycine betaine [periplasm]
   Genes: WP_050666295.1 or WP_060583440.1